A KEGG organism pathway
Organism: Nonlabens ulvanivorans (Prokaryotes > Bacteria > Bacteroidota > Nonlabens)
Projected from a reference pathway through KEGG orthologs, so not all of it need apply to this organism.
Only part of this genome's gene assignments is listed here.

Reaction sequence 1 (genes listed for only part of it)
Step 1: 3-Phospho-D-glycerate => 3-Phosphonooxypyruvate. 3-Phospho-D-glycerate + NAD+ <=> 3-Phosphonooxypyruvate + NADH + H+ (R01513, EC 1.1.1.95). Catalysed by D-3-phosphoglycerate dehydrogenase / 2-oxoglutarate reductase: R1T42_04470, R1T42_13395.
Step 2: 3-Phosphonooxypyruvate => O-Phospho-L-serine. O-Phospho-L-serine + 2-Oxoglutarate <=> 3-Phosphonooxypyruvate + L-Glutamate (R04173, EC 2.6.1.52). Catalysed by phosphoserine aminotransferase: serC (R1T42_04475).
Step 3: O-Phospho-L-serine => L-Serine. Reaction R00582.

Reaction sequence 2 (genes listed for only part of it)
Step 1: Formaldehyde => Glycerone. Reaction R01440.
Step 2: Glycerone => Glycerone phosphate. Reaction R01011.
Step 3: Glycerone phosphate <=> D-Fructose 1,6-bisphosphate. D-Fructose 1,6-bisphosphate <=> Glycerone phosphate + D-Glyceraldehyde 3-phosphate (R01068, EC 4.1.2.13). Catalysed by fructose-bisphosphate aldolase, class II: fbaA (R1T42_09740).
Step 4: D-Fructose 1,6-bisphosphate => D-Fructose 6-phosphate. D-Fructose 1,6-bisphosphate + H2O <=> D-Fructose 6-phosphate + Orthophosphate (R00762, EC 3.1.3.11). Catalysed by fructose-1,6-bisphosphatase I: fbp (R1T42_13355).

Further reactions
  Glycine => L-Serine. 5,10-Methylenetetrahydrofolate + Glycine + H2O <=> Tetrahydrofolate + L-Serine (R00945, EC 2.1.2.1). Catalysed by glycine hydroxymethyltransferase: glyA (R1T42_06300).
  2-Phospho-D-glycerate <=> Phosphoenolpyruvate. 2-Phospho-D-glycerate <=> Phosphoenolpyruvate + H2O (R00658, EC 4.2.1.11). Catalysed by enolase 1/2/3: eno (R1T42_08265).
  Phosphoenolpyruvate => Oxaloacetate. Orthophosphate + Oxaloacetate <=> H2O + Phosphoenolpyruvate + CO2 (R00345, EC 4.1.1.31). Catalysed by phosphoenolpyruvate carboxylase: R1T42_03855.
  Oxaloacetate => (S)-Malate. (S)-Malate + NAD+ <=> Oxaloacetate + NADH + H+ (R00342, EC 1.1.1.37). Catalysed by malate dehydrogenase: mdh (R1T42_00245).
  Acetate <=> Acetyl-CoA. ATP + Acetate + CoA <=> AMP + Diphosphate + Acetyl-CoA (R00235, EC 6.2.1.1). Catalysed by acetyl-CoA synthetase: acs (R1T42_09190).
  (2R)-3-Sulfolactate => 3-Sulfopyruvate. (2R)-3-Sulfolactate + NAD+ <=> 3-Sulfopyruvate + NADH + H+ (R07136, EC 1.1.1.37). Catalysed by malate dehydrogenase: mdh.
  D-Fructose 6-phosphate => D-Fructose 1,6-bisphosphate. ATP + D-Fructose 6-phosphate <=> ADP + D-Fructose 1,6-bisphosphate (R00756, EC 2.7.1.11). Catalysed by 6-phosphofructokinase 1: pfkA (R1T42_03110).
  L-Serine => 5,10-Methylenetetrahydromethanopterin. L-Serine + 5,6,7,8-Tetrahydromethanopterin <=> 5,10-Methylenetetrahydromethanopterin + Glycine + H2O (R09099, EC 2.1.2.1). Catalysed by glycine hydroxymethyltransferase: glyA.
  2-Phospho-D-glycerate <=> 3-Phospho-D-glycerate (R01518, EC 5.4.2.12). Catalysed by 2,3-bisphosphoglycerate-independent phosphoglycerate mutase: gpmI (R1T42_09575).
  Methylamine => N-Methyl-L-glutamate. Methylamine + L-Glutamate <=> Ammonia + N-Methyl-L-glutamate (R01586, EC 2.1.1.21). Catalysed by methylamine---glutamate N-methyltransferase subunit C: R1T42_02460.

This pathway is Methane metabolism - Nonlabens ulvanivorans.
KEGG pathway nul00680
Class: Metabolism > Energy metabolism

Methane is metabolized principally by methanotrophs and methanogens in the global carbon cycle. Methanotrophs consume methane as the only source of carbon, while methanogens produce methane as a metabolic byproduct. Methylotrophs, which are microorganisms that can obtain energy for growth by oxidizing one-carbon compounds, such as methanol and methane, are situated between methanotrophs and methanogens. Methanogens can obtain energy for growth by converting a limited number of substrates to methane under anaerobic conditions. Three types of methanogenic pathways are known: CO2 to methane, methanol to methane, and acetate to methane. Methanogens use 2-mercaptoethanesulfonate (CoM; coenzyme M) as the terminal methyl carrier in methanogenesis and have four enzymes for CoM biosynthesis. Coenzyme B-Coenzyme M heterodisulfide reductase (Hdr), requiring for the final reaction steps of methanogenic pathway, is divided into two types: cytoplasmic HdrABC in most methanogens and membrane-bound HdrED in Methanosarcina species. In methanotrophs and methyltrophs methane is oxidized to form formaldehyde, which is at the diverging point for further oxidation to CO2 for energy source and assimilation for biosynthesis. There are three pathways that convert formaldehyde to C2 or C3 compounds: serine pathway, ribulose monophosphate pathway, and xylulose monophosphate pathway. The first two pathways are found in prokaryotes and the third is found in yeast. As a special case of methylotrophs, various amines can be used as carbon sources in trimethylamine metabolism.
